A KEGG organism pathway
Organism: Corynebacterium ramonii FRC0011 (Prokaryotes > Bacteria > Actinomycetota > Corynebacterium)
The steps and any description are KEGG's general ones. This genome's genes are matched to them by orthology.

## Reaction sequence 1
1. Propanoyl-CoA => (S)-Methylmalonyl-CoA. ATP + Propanoyl-CoA + HCO3- <=> ADP + Orthophosphate + (S)-Methylmalonyl-CoA (R01859, EC 6.4.1.3). Catalysed by acetyl-CoA/propionyl-CoA/long-chain acyl-CoA carboxylase, biotin carboxylase, biotin carboxyl carrier protein: accBC (CulFRC11_0528); propionyl-CoA/long-chain acyl-CoA carboxylase carboxyl transferase subunit: pccB1 (CulFRC11_0537), pccB2 (CulFRC11_0538); acyl-CoA carboxylase epsilon subunit: accE (CulFRC11_0536).
2. (S)-Methylmalonyl-CoA <=> (R)-Methylmalonyl-CoA. (R)-Methylmalonyl-CoA <=> (S)-Methylmalonyl-CoA (R02765, EC 5.1.99.1). Catalysed by methylmalonyl-CoA/ethylmalonyl-CoA epimerase: CulFRC11_0909.
3. (R)-Methylmalonyl-CoA <=> Succinyl-CoA (R00833, EC 5.4.99.2). Catalysed by methylmalonyl-CoA mutase: sbm (CulFRC11_1149), mutA (CulFRC11_1150).

## Further reactions
  L-Leucine <=> 4-Methyl-2-oxopentanoate. L-Leucine + 2-Oxoglutarate <=> 4-Methyl-2-oxopentanoate + L-Glutamate (R01090, EC 2.6.1.42). Catalysed by branched-chain amino acid aminotransferase: ilvE (CulFRC11_1525).
  Enzyme N6-(dihydrolipoyl)lysine => Enzyme N6-(lipoyl)lysine. Enzyme N6-(dihydrolipoyl)lysine + NAD+ <=> Enzyme N6-(lipoyl)lysine + NADH + H+ (R07618, EC 1.8.1.4). Catalysed by dihydrolipoyl dehydrogenase: lpd (CulFRC11_0282).
  (S)-3-Hydroxyisobutyrate <=> (S)-Methylmalonate semialdehyde. (S)-3-Hydroxyisobutyrate + NAD+ <=> (S)-Methylmalonate semialdehyde + NADH + H+ (R05066, EC 1.1.1.31). Catalysed by 3-hydroxyisobutyrate dehydrogenase: mmsB1 (CulFRC11_0199), mmsB2 (CulFRC11_0322).
  L-Valine <=> 3-Methyl-2-oxobutanoic acid. L-Valine + 2-Oxoglutarate <=> 3-Methyl-2-oxobutanoic acid + L-Glutamate (R01214, EC 2.6.1.42). Catalysed by branched-chain amino acid aminotransferase: ilvE.
  L-Isoleucine <=> (S)-3-Methyl-2-oxopentanoic acid. L-Isoleucine + 2-Oxoglutarate <=> (S)-3-Methyl-2-oxopentanoic acid + L-Glutamate (R02199, EC 2.6.1.42). Catalysed by branched-chain amino acid aminotransferase: ilvE.

This pathway is Valine, leucine and isoleucine degradation - Corynebacterium ramonii FRC0011.
KEGG pathway cus00280
Class: Metabolism > Amino acid metabolism

## Modules complete in this genome
  Propanoyl-CoA metabolism, propanoyl-CoA => succinyl-CoA (M00741)
